MapMan bin: Lipid metabolism > glycerolipid metabolism > phosphatidate biosynthesis > endoplasmic reticulum phosphatidate biosynthesis > glycerol-3-phosphate acyltransferase (GPAT9)
Species: Arabidopsis thaliana
Database: MapMan bin assignment (MapMan store resource 532)
Identifier: 5.2.1.2.3
Parent bin: Lipid metabolism > glycerolipid metabolism > phosphatidate biosynthesis > endoplasmic reticulum phosphatidate biosynthesis

Genes assigned to this bin (1):
- GPAT9 (glycerol-3-phosphate acyltransferase 9)
